4 hydroxyphenylacetate catabolism in Nocardiopsis lucentensis DSM 44048
Subsystem of EMBL GEMs Nocardiopsis lucentensis DSM 44048, a genome-scale metabolic model of Nocardiopsis lucentensis DSM 44048. It holds 5 reactions and 3 genes.
The model file names no subsystems; reactions are grouped by the subsystem or pathway that their identifiers have in BiGG, VMH, KEGG or MetaCyc, so a group may be only a fragment of its pathway.

reaction | equation | compartment | EC | gene rule | PMID
4HOXPACMOF: 4 hydroxyphenylacetate 3 monooxygenase FADH2 | FADH2 + O2 + 4-Hydroxyphenylacetate => FAD + H2O + 3-4-Dihydroxyphenylacetate | cytosol | 1.14.14.9 | WP_017598791.1 | -
DHPDO: 3 4 dihydroxyphenylacetate 2 3 dioxygenase | O2 + 3-4-Dihydroxyphenylacetate => H+ + 2-Hydroxy-5-carboxymethylmuconate-Semialdehyde | cytosol | 1.13.11.15 | WP_017599823.1 | -
CMCMSAD: 4 carboxy 2 hydroxymuconate 6 semialdehyde dehydrogenase | H2O + NAD+ + 2-Hydroxy-5-carboxymethylmuconate-Semialdehyde => 2 H+ + NADH + 5-Carboxymethyl-2-hydroxymuconate | cytosol | 1.2.1.60 | - | -
HPA3MO: 4 hydroxyphenylacetate 3 monooxygenase nadh | H+ + NADH + O2 + 4-Hydroxyphenylacetate => H2O + NAD+ + 3-4-Dihydroxyphenylacetate | cytosol | 1.14.14.9 | WP_017598791.1 | -
OPTCCL: 5 carboxy 2 oxohept 3 enedioate decarboxylation | H+ + 5-Carboxy-2-oxohept-3-enedioate => CO2 + 2-Hydroxyhepta-2-4-dienedioate | cytosol | - | WP_017599824.1 | -

Genes: WP_017598791.1, WP_017599823.1, WP_017599824.1